# Biosynthesis of various plant secondary metabolites - Paenibacillus lycopersici
KEGG pathway plyc00999
Organism: Paenibacillus lycopersici (Prokaryotes > Bacteria > Bacilli > Paenibacillus)
Genes are placed on KEGG's reference pathway by orthology. The organism may not use every step.
Class: Metabolism > Biosynthesis of other secondary metabolites

Reactions
* L-Methionine => S-Adenosyl-L-methionine. Orthophosphate + Diphosphate + S-Adenosyl-L-methionine <=> ATP + L-Methionine + H2O (R00177, EC 2.5.1.6). Catalysed by S-adenosylmethionine synthetase: GXP70_28250.
* cis-beta-D-Glucosyl-2-hydroxycinnamate => cis-2-Hydroxycinnamate. cis-beta-D-Glucosyl-2-hydroxycinnamate + H2O <=> cis-2-Hydroxycinnamate + D-Glucose (R04998, EC 3.2.1.21). Catalysed by beta-glucosidase: GXP70_22290, GXP70_28735.
* 3-Dehydroshikimate => 3,5-Dehydroshikimate. 3-Dehydroshikimate + NADP+ <=> 3,5-Dehydroshikimate + NADPH + H+ (R12885, EC 1.1.1.25). Catalysed by shikimate dehydrogenase: aroE (GXP70_10000).
